Toluene degradation - Anseongella ginsenosidimutans
KEGG pathway agd00623
Organism: Anseongella ginsenosidimutans (Prokaryotes > Bacteria > Bacteroidota > Anseongella)
Derived from the reference map by orthology, which does not show that the pathway is active here.
Class: Metabolism > Xenobiotics biodegradation and metabolism

Reactions
3-Chloro-2-methyldienelactone => 3-Chloro-2-methylmaleylacetate. 3-Chloro-2-methyldienelactone + H2O <=> 3-Chloro-2-methylmaleylacetate (R09220, EC 3.1.1.45). Catalysed by carboxymethylenebutenolidase: FRZ59_14655.
2-Chloro-5-methyl-cis-dienelactone => 2-Chloro-5-methylmaleylacetate. 2-Chloro-5-methyl-cis-dienelactone + H2O <=> 2-Chloro-5-methylmaleylacetate (R09222, EC 3.1.1.45). Catalysed by carboxymethylenebutenolidase: FRZ59_14655.
